Amino sugar and nucleotide sugar metabolism in Flavobacteriaceae bacterium 3519-10
Subsystem of KBase model GCF_000023725.1, a genome-scale metabolic model of Flavobacteriaceae bacterium 3519-10. It holds 6 reactions and 8 genes.
The model file names no subsystems; reactions are grouped by the subsystem or pathway that their identifiers have in BiGG, VMH, KEGG or MetaCyc, so a group may be only a fragment of its pathway.

reaction | equation | compartment | EC | gene rule | PMID
UDP-N-acetyl-D-glucosamine 4-epimerase | UDP-N-acetylglucosamine <=> UDP-N-acetyl-D-galactosamine | cytosol | 5.1.3.2, 5.1.3.7 | FIC_RS02920 and FIC_RS09540 and FIC_RS09550 and FIC_RS01590 | -
UDP-N-acetylmuramate:NADP+ oxidoreductase | NADP + UDP-MurNAc <=> NADPH + H+ + UDP-N-acetylglucosamine enolpyruvate | cytosol | 1.1.1.158, 1.3.1.98 | FIC_RS10755 | -
Phosphoenolpyruvate:UDP-N-acetyl-D-glucosamine 1-carboxyvinyl-transferase | UDP-N-acetylglucosamine + Phosphoenolpyruvate <=> Phosphate + UDP-N-acetylglucosamine enolpyruvate | cytosol | 2.5.1.7 | FIC_RS03315 | -
chitobiose N-acetylglucosaminohydrolase | H2O + Chitobiose => 2 N-Acetyl-D-glucosamine | cytosol | 3.2.1.52 | FIC_RS01020 | -
D-Glucosamine 1-phosphate 1,6-phosphomutase | D-Glucosamine1-phosphate <=> D-Glucosamine phosphate | cytosol | 5.4.2.10 | FIC_RS12465 | -
Acetyl-CoA:D-glucosamine-1-phosphate N-acetyltransferase | Acetyl-CoA + D-Glucosamine1-phosphate => CoA + H+ + N-Acetyl-D-glucosamine1-phosphate | cytosol | 2.3.1.157 | - | -